# RNA biosynthesis > RNA polymerase II-dependent transcription > transcription co-activation > MEDIATOR complex > head module > component MED18

Organism: Cardamine hirsuta
Source: MapMan bin assignment (PLAZA 5.0)

Genes assigned to this bin (1):
- CARHR113580

Identifier: 15.3.4.4.1.5
Parent bin: RNA biosynthesis > RNA polymerase II-dependent transcription > transcription co-activation > MEDIATOR complex > head module
